Benzoate degradation - Dickeya zeae
KEGG pathway dzc00362
Organism: Dickeya zeae (Prokaryotes > Bacteria > Enterobacteria > Dickeya)
Genes are placed on KEGG's reference pathway by orthology. The organism may not use every step.
Only part of this genome's gene assignments is listed here.
Class: Metabolism > Xenobiotics biodegradation and metabolism

[Reactions]
* 3-Oxoadipyl-CoA => Succinyl-CoA + Acetyl-CoA. Succinyl-CoA + Acetyl-CoA <=> CoA + 3-Oxoadipyl-CoA (R00829, EC 2.3.1.16). Catalysed by acetyl-CoA acyltransferase: fadA (W909_00980), fadI (W909_13695).
* 3-Hydroxypimeloyl-CoA => 3-Oxopimeloyl-CoA. 3-Hydroxypimeloyl-CoA + NAD+ <=> 3-Oxopimeloyl-CoA + NADH + H+ (R05305, EC 1.1.1.35). Catalysed by 3-hydroxyacyl-CoA dehydrogenase / enoyl-CoA hydratase / 3-hydroxybutyryl-CoA epimerase: fadJ (W909_13690); 3-hydroxyacyl-CoA dehydrogenase / enoyl-CoA hydratase / 3-hydroxybutyryl-CoA epimerase / enoyl-CoA isomerase: fadB (W909_00985).
* 3-Oxopimeloyl-CoA => Glutaryl-CoA. 3-Oxopimeloyl-CoA + CoA <=> Glutaryl-CoA + Acetyl-CoA (R05586, EC 2.3.1.16). Catalysed by acetyl-CoA acyltransferase: fadA, fadI.
* Crotonoyl-CoA => (S)-3-Hydroxybutanoyl-CoA. (S)-3-Hydroxybutanoyl-CoA <=> Crotonoyl-CoA + H2O (R03026, EC 4.2.1.17). Catalysed by 3-hydroxyacyl-CoA dehydrogenase / enoyl-CoA hydratase / 3-hydroxybutyryl-CoA epimerase: fadJ; 3-hydroxyacyl-CoA dehydrogenase / enoyl-CoA hydratase / 3-hydroxybutyryl-CoA epimerase / enoyl-CoA isomerase: fadB.
* Acetoacetyl-CoA => Acetyl-CoA. 2 Acetyl-CoA <=> CoA + Acetoacetyl-CoA (R00238, EC 2.3.1.16). Catalysed by acetyl-CoA acyltransferase: fadA, fadI.
